Pathway: Base excision repair - Paraperibacillus marinus
KEGG pathway pmaf03410
Organism: Paraperibacillus marinus (Prokaryotes > Bacteria > Bacilli > Paraperibacillus)
Projected from a reference pathway through KEGG orthologs, so not all of it need apply to this organism.
Only part of this genome's gene assignments is listed here.
Class: Genetic Information Processing > Replication and repair

Base excision repair (BER) is the predominant DNA damage repair pathway for the processing of small base lesions, derived from oxidation and alkylation damages. BER is normally defined as DNA repair initiated by lesion-specific DNA glycosylases and completed by either of the two sub-pathways: short-patch BER where only one nucleotide is replaced and long-patch BER where 2-13 nucleotides are replaced. Each sub-pathway of BER relies on the formation of protein complexes that assemble at the site of the DNA lesion and facilitate repair in a coordinated fashion. This process of complex formation appears to provide an increase in specificity and efficiency to the BER pathway, thereby facilitating the maintenance of genome integrity by preventing the accumulation of highly toxic repair intermediates.

## Genes
* ligA (V1498_02200): DNA ligase (NAD+) [K01972; EC 6.5.1.2]
* polA (V1498_05190): DNA polymerase I [K02335; EC 2.7.7.7]
* mutY (V1498_04230): A/G-specific adenine glycosylase [K03575; EC 3.2.2.31]
* V1498_21355: uracil-DNA glycosylase [K03648; EC 3.2.2.27]
* mug (V1498_10540): double-stranded uracil-DNA glycosylase [K03649; EC 3.2.2.28]
* recJ (V1498_05955): single-stranded-DNA-specific exonuclease [K07462; EC 3.1.-.-]
* mutM (V1498_05195): formamidopyrimidine-DNA glycosylase [K10563; EC 3.2.2.23, 4.2.99.18]
* nth (V1498_08145): endonuclease III [K10773; EC 3.2.2.-, 4.2.99.18]
